Organism: Phyllostachys edulis
Source: MosobambooCyc enzyme list, placed on PMN pathways by enzyme name (computationally predicted pathway/genome database)

Steps:
1. ATP + L-methionine + H2O => S-adenosyl-L-methionine + phosphate + diphosphate (EC 2.5.1.6)
   enzyme: methionine adenosyltransferase, encoded by PH02Gene35833, PH02Gene36990, PH02Gene19596, PH02Gene44791, PH02Gene28534, PH02Gene04324, PH02Gene13133, PH02Gene42142, PH02Gene08070, PH02Gene08020, PH02Gene35070, PH02Gene35072
2. S-adenosyl-L-methionine + H+ => S-adenosyl 3-(methylsulfanyl)propylamine + CO2 (EC 4.1.1.50)
   enzyme: S-adenosylmethionine decarboxylase, encoded by PH02Gene31436, PH02Gene28335, PH02Gene28337, PH02Gene04289, PH02Gene35565, PH02Gene27816, PH02Gene30308, PH02Gene45618, PH02Gene06665, PH02Gene24443, PH02Gene32165
3. putrescine + S-adenosyl 3-(methylsulfanyl)propylamine => H+ + spermidine + S-methyl-5'-thioadenosine (EC 2.5.1.16)
   enzyme: spermidine synthase, encoded by PH02Gene25632, PH02Gene46936, PH02Gene42830, PH02Gene40013, PH02Gene37355, PH02Gene13631
4. S-methyl-5'-thioadenosine + H2O => 5-(methylsulfanyl)-D-ribose + adenine (EC 3.2.2.9, 3.2.2.16)
   enzyme: 5'-methylthioadenosine nucleosidase, encoded by PH02Gene30479, PH02Gene29052, PH02Gene29054, PH02Gene49883, PH02Gene18762, PH02Gene17107, PH02Gene17110, PH02Gene50672
5. ATP + 5-(methylsulfanyl)-D-ribose => H+ + ADP + S-methyl-5-thio-α-D-ribose 1-phosphate (EC 2.7.1.100)
   enzyme: MTR kinase, encoded by PH02Gene00364

Genes (38): PH02Gene35833, PH02Gene36990, PH02Gene19596, PH02Gene44791, PH02Gene28534, PH02Gene04324, PH02Gene13133, PH02Gene42142, PH02Gene08070, PH02Gene08020, PH02Gene35070, PH02Gene35072, PH02Gene31436, PH02Gene28335, PH02Gene28337, PH02Gene04289, PH02Gene35565, PH02Gene27816, PH02Gene30308, PH02Gene45618, PH02Gene06665, PH02Gene24443, PH02Gene32165, PH02Gene25632, PH02Gene46936, PH02Gene42830, PH02Gene40013, PH02Gene37355, PH02Gene13631, PH02Gene30479, PH02Gene29052, PH02Gene29054, PH02Gene49883, PH02Gene18762, PH02Gene17107, PH02Gene17110, PH02Gene50672, PH02Gene00364

Pathway name: L-methionine salvage cycle I (bacteria and plants)

Identifier: PWY-7528
Synonyms: 5'-methylthioadenosine cycle; MTA cycle; Yang cycle
Pathway class: L-methionine Salvage
Sub-pathways: S-methyl-5'-thioadenosine degradation I; spermidine biosynthesis I; S-adenosyl-L-methionine biosynthesis
Evidence in the reference record: computational

Summary (from the reference record of this pathway):
The biosynthesis of several important metabolites involves the consumption of L-methionine through the utilization of S-adenosyl-L-methionine (SAM), in a reaction that releases S-methyl-5'-thioadenosine (MTA). These metabilites include polyamines (see spermine biosynthesis, spermidine biosynthesis I and aminopropylcadaverine biosynthesis), ethene (see ethylene biosynthesis I (plants)), and bacterial auto-inducers (see autoinducer AI-1 biosynthesis). S-methyl-5'-thioadenosine is a strong inhibitor of polyamine biosynthesis and transmethylation reactions, and its concentration is tightly regulated through the methionine salvage cycle, where MTA is recycled through a series of reactions back to L-methionine. The methionine salvage pathway, also called the Yang cycle, is present with some variations in all types of organisms [PMID 19946895] (Escherichia coli is a notorious exception). It has been partially characterized from a number of organisms, including bacteria [PMID 8227039, 7852397, 8694776, 9880484, 11371200], plants, yeast [PMID 3906034], protozoal parasites [PMID 8585735, 11443076] and rat [PMID 7007366, 7068632, 7852397]. The pathway was best studied in the Gram-negative bacterium Klebsiella pneumoniae. While most of the pathway is conserved among all organisms, several variants exist that differ in the initial steps of the pathway, between S-methyl-5'-thioadenosine (MTA) and 5-(methylthio)ribulose 1-phosphate (MTRP). These variants, describing bacteria and plants, higher eukaryotes, and protozoa, are described by several pathways under S-methyl-5'-thioadenosine Degradation. This metabolic differences in the early steps of the methionine salvage pathway are being exploited for developing new drugs targeted against pathogenic microorganisms [PMID 2854458, 2153115, 1929327]. Several variants of the methionine salvage cycle are available in MetaCyc. The pathway shown here operates in bacteria and plants and includes polyamine biosynthesis. About This Pathway The pathway shown here depicts the formation of MTA by the production of the polyamine spermidine, although MTA is also formed during the biosynthesis of other polyamines. Unlike in higher eukaryotes, where the recycling of MTA to methionine starts with phosphorolytic cleavage by EC 2.4.2.28, S-methyl-5′-thioadenosine phosphorylase to yield S-(methyl-5-thio-α-D-ribose 1-phosphate, in most bacteria and plants this conversion is achieved by the action of two enzymes - EC 3.2.2.16, methylthioadenosine nucleosidase and EC 2.7.1.100, S-methyl-5-thioribose kinase, via the intermediate S-methyl-5-thio-D-ribose [PMID 8694776, 10574451] (see S-methyl-5'-thioadenosine degradation I). Once S-(methyl-5-thio-α-D-ribose 1-phosphate is formed, it is recycled back to L-methionine in 6 steps, comprising an isomerase, a dehydratase, an enolase, a phosphatase, an oxygenase, and a transaminase. The last enzyme, a glutamine-dependent transaminase, produces the byproduct 2-oxoglutaramate, which is believed to be toxic. Thus an additional enzyme, an ω-amidase that converts the latter to 2-oxoglutarate, is also considered a part of the pathway [PMID 24837359]. A few notes of interest about the enzymes of this pathway At least in some strains, such as Bacillus subtilis, EC 5.3.2.5, 2,3-diketo-5-methylthiopentyl-1-phosphate enolase, is a one of the few members of the RubisCO protein family [PMID 17352497]. The reaction catalyzed by EC 1.13.11.54, acireductone dioxygenase [iron(II)-requiring], can occur non-enzymatically in the presence of air. It is yet unknown whether the non-enzymatic reaction occurs in vivo [PMID 7852397]. If the enzyme that usually catalyzes this reaction binds a Ni2+ instead of Fe2+, it catalyzes a different reaction (EC 1.13.11.53, acireductone dioxygenase (Ni2+-requiring)), forming a shunt of the methionine salvage pathway (see 3-methylthiopropanoate biosynthesis) [PMID 7852397, 9880484, 11371200]. While the purpose of this shunt is yet unknown, it has been suggested that it may provide a mechanism for regulating L-methionine levels in vivo [PMID 11371200]. In some organisms, such as Klebsiella oxytoca, the reactions catalyzed by EC 5.3.2.5, 2,3-diketo-5-methylthiopentyl-1-phosphate enolase (MtnW) and EC 3.1.3.87, 2-hydroxy-3-keto-5-methylthiopentenyl-1-phosphate phosphatase (MtnX) are catalyzed by a single enzyme, EC 3.1.3.77, acireductone synthase (MtnC).
